One subsystem of AGORA2 Bacteroides stercoris ERR2230142, a genome-scale metabolic model of Bacteroides stercoris ERR2230142, version 2.01: 261 reactions (part 1 of 2).

- 1,2-Diacyl-sn-glycerol (dioctadecanoyl, n-C18:0) [extracellular space] <-> 1,2-Diacyl-sn-glycerol (dioctadecanoyl, n-C18:0) [periplasm]. 1,2-Diacyl-sn-glycerol (dioctadecanoyl, n-C18:0) diffusion extracellular to periplasm, no gene assigned.
- 1,2-Diacyl-sn-glycerol (dioctadecanoyl, n-C18:0) [periplasm] -> 1,2-Diacyl-sn-glycerol (dioctadecanoyl, n-C18:0) [cytosol]. 1,2 diacylglycerol transport (extracellular to cytoplasm, n-C18:0), periplasmatic, no gene assigned.
- (S)-propane-1,2-diol [extracellular space] <-> (S)-propane-1,2-diol [periplasm]. (S)-propane-1,2-diol diffusion extracellular to periplasm, no gene assigned.
- (S)-propane-1,2-diol [periplasm] <-> (S)-propane-1,2-diol [cytosol]. S-Propane-1,2-diol facilitated transport, periplasmatic, no gene assigned.
- meso-2,6-Diaminoheptanedioate [extracellular space] <-> meso-2,6-Diaminoheptanedioate [periplasm]. meso-2,6-Diaminoheptanedioate diffusion extracellular to periplasm, no gene assigned.
- meso-2,6-Diaminoheptanedioate [periplasm] + H+ [periplasm] <-> meso-2,6-Diaminoheptanedioate [cytosol] + H+ [cytosol]. meso-2,6-Diaminoheptanedioate transport via proton symport, reversible, periplasmatic, no gene assigned.
- 4-Aminobenzoate [extracellular space] <-> 4-Aminobenzoate [periplasm]. 4-Aminobenzoate diffusion extracellular to periplasm, no gene assigned.
- 4-Aminobenzoate [periplasm] + H+ [periplasm] -> 4-Aminobenzoate [cytosol] + H+ [cytosol]. 4-aminobenzoic acid transport via proton symport, periplasmatic, no gene assigned.
- Acetate [extracellular space] <-> Acetate [periplasm]. acetate diffusion extracellular to periplasm, no gene assigned.
- Acetate [periplasm] <-> Acetate [cytosol]. acetate transporter, periplasmatic, no gene assigned.
- Adenine [extracellular space] <-> Adenine [periplasm]. Adenine diffusion extracellular to periplasm, no gene assigned.
- Adenine [periplasm] + H+ [periplasm] -> Adenine [cytosol] + H+ [cytosol]. adenine transport in via proton symport, periplasmatic, no gene assigned.
- Adenosine [extracellular space] <-> Adenosine [periplasm]. Adenosine diffusion extracellular to periplasm, no gene assigned.
- Adenosine [periplasm] + H+ [periplasm] <-> Adenosine [cytosol] + H+ [cytosol]. Adenosine Transport Cnt3, periplasmatic, no gene assigned.
- Adenosylcobalamin [extracellular space] <-> Adenosylcobalamin [periplasm]. Adenosylcobalamin diffusion extracellular to periplasm, no gene assigned.
- Adenosylcobalamin [periplasm] + ATP [cytosol] + H2O [cytosol] -> Adenosylcobalamin [cytosol] + ADP [cytosol] + H+ [cytosol] + phosphate [cytosol]. Adenosylcobalamin transport via ABC system, periplasmatic, no gene assigned.
- L-alanine [extracellular space] <-> L-alanine [periplasm]. L-alanine diffusion extracellular to periplasm, no gene assigned.
- L-alanine [periplasm] + H+ [periplasm] <-> L-alanine [cytosol] + H+ [cytosol]. L-Alanine Reversible Transport via Proton Symport, periplasmatic, no gene assigned.
- Amylopectin, 900 repeat units [extracellular space] <-> Amylopectin, 900 repeat units [periplasm]. Amylopectin, 900 repeat units diffusion extracellular to periplasm, no gene assigned.
- amylose (n=300 repeat units, alpha-1,4-glc) [extracellular space] <-> amylose (n=300 repeat units, alpha-1,4-glc) [periplasm]. amylose (n=300 repeat units, alpha-1,4-glc) diffusion extracellular to periplasm, no gene assigned.
- L-arginine [extracellular space] <-> L-arginine [periplasm]. L-arginine diffusion extracellular to periplasm, no gene assigned.
- L-arginine [periplasm] + H+ [periplasm] -> L-arginine [cytosol] + H+ [cytosol]. L arginine transport in via proton symport, periplasmatic, no gene assigned.
- Arsenobetaine [extracellular space] <-> Arsenobetaine [periplasm]. Arsenobetaine diffusion extracellular to periplasm, no gene assigned.
- Arsenobetaine [periplasm] + ATP [cytosol] + H2O [cytosol] -> ADP [cytosol] + Arsenobetaine [cytosol] + H+ [cytosol] + phosphate [cytosol]. arsenobetaine transport in via ABC system, periplasmatic, no gene assigned.
- L-asparagine [extracellular space] <-> L-asparagine [periplasm]. L-asparagine diffusion extracellular to periplasm, no gene assigned.
- L-asparagine [periplasm] + H+ [periplasm] <-> L-asparagine [cytosol] + H+ [cytosol]. L-asparagine reversible transport via proton symport, periplasmatic, no gene assigned.
- L-aspartate [extracellular space] <-> L-aspartate [periplasm]. L-aspartate diffusion extracellular to periplasm, no gene assigned.
- L-aspartate [periplasm] + H+ [periplasm] <-> L-aspartate [cytosol] + H+ [cytosol]. L-aspartate reversible transport via proton symport, periplasmatic, no gene assigned.
- Biotin [extracellular space] <-> Biotin [periplasm]. Biotin diffusion extracellular to periplasm, no gene assigned.
- ATP [cytosol] + Biotin [periplasm] + H2O [cytosol] -> ADP [cytosol] + Biotin [cytosol] + H+ [cytosol] + phosphate [cytosol]. Biotin transport via ABC system, periplasmatic, no gene assigned.
- calcium(2+) [extracellular space] <-> calcium(2+) [periplasm]. calcium(2+) diffusion extracellular to periplasm (EC 3.6.3.8), no gene assigned.
- calcium(2+) [periplasm] + Citrate [periplasm] + H+ [periplasm] <-> calcium(2+) [cytosol] + Citrate [cytosol] + H+ [cytosol]. citrate-ca2[c]:H+ symporter, periplasmatic, no gene assigned.
- Cob(I)alamin [extracellular space] <-> Cob(I)alamin [periplasm]. Cob(I)alamin diffusion extracellular to periplasm, no gene assigned.
- ATP [cytosol] + Cob(I)alamin [periplasm] + H2O [cytosol] -> ADP [cytosol] + Cob(I)alamin [cytosol] + H+ [cytosol] + phosphate [cytosol]. Cob(1)alamin transport via ABC system, periplasmatic (EC 3.6.3.33), no gene assigned.
- Cob(II)alamin [extracellular space] <-> Cob(II)alamin [periplasm]. Cob(II)alamin diffusion extracellular to periplasm, no gene assigned.
- ATP [cytosol] + Cob(II)alamin [periplasm] + H2O [cytosol] -> ADP [cytosol] + Cob(II)alamin [cytosol] + H+ [cytosol] + phosphate [cytosol]. Cob(II)alamin transport via ABC system, periplasmatic, no gene assigned.
- ATP [cytosol] + Cadmium [cytosol] + H2O [cytosol] -> ADP [cytosol] + Cadmium [periplasm] + H+ [cytosol] + phosphate [cytosol]. cadmium transport out via ABC system, periplasmatic, no gene assigned.
- Cadmium [extracellular space] <-> Cadmium [periplasm]. Cadmium diffusion extracellular to periplasm, no gene assigned.
- cholesterol [periplasm] -> cholesterol [cytosol]. Cholesterol uptake (extracellular), periplasmatic, no gene assigned.
- Citrate [extracellular space] <-> Citrate [periplasm]. Citrate diffusion extracellular to periplasm, no gene assigned.
- Chloride [extracellular space] <-> Chloride [periplasm]. Chloride diffusion extracellular to periplasm, no gene assigned.
- Chloride [periplasm] <-> Chloride [cytosol]. Major Facilitator(MFS) TCDB:2.A.1.14.6, periplasmatic, no gene assigned.
- CO2 [extracellular space] <-> CO2 [periplasm]. carbon dioxide diffusion extracellular to periplasm, no gene assigned.
- CO2 [periplasm] <-> CO2 [cytosol]. CO2 Transporter via Diffusion, periplasmatic, no gene assigned.
- Co2+ [extracellular space] <-> Co2+ [periplasm]. Co2+ diffusion extracellular to periplasm, no gene assigned.
- ATP [cytosol] + Co2+ [periplasm] + H2O [cytosol] -> ADP [cytosol] + Co2+ [cytosol] + H+ [cytosol] + phosphate [cytosol]. Cobalt transport via ABC system, periplasmatic, no gene assigned.
- chromate [cytosol] + H+ [periplasm] <-> chromate [periplasm] + H+ [cytosol]. chromate transport out via proton antiport, periplasmatic, no gene assigned.
- chromate [extracellular space] <-> chromate [periplasm]. chromate diffusion extracellular to periplasm, no gene assigned.
- crotonobetaine [extracellular space] <-> crotonobetaine [periplasm]. crotonobetaine diffusion extracellular to periplasm, no gene assigned.
- ATP [cytosol] + crotonobetaine [periplasm] + H2O [cytosol] -> ADP [cytosol] + crotonobetaine [cytosol] + H+ [cytosol] + phosphate [cytosol]. Crotono-betaine ABC transport, periplasmatic, no gene assigned.
- Cu2+ [extracellular space] <-> Cu2+ [periplasm]. Cu2+ diffusion extracellular to periplasm, no gene assigned.
- ATP [cytosol] + Cu2+ [periplasm] + H2O [cytosol] -> ADP [cytosol] + Cu2+ [cytosol] + H+ [cytosol] + phosphate [cytosol]. Copper transport via ABC system, periplasmatic, no gene assigned.
- ATP [cytosol] + Cu2+ [cytosol] + H2O [cytosol] -> ADP [cytosol] + Cu2+ [periplasm] + H+ [cytosol] + phosphate [cytosol]. Copper export via ATPase, periplasmatic, no gene assigned.
- L-cysteine [extracellular space] <-> L-cysteine [periplasm]. L-cysteine diffusion extracellular to periplasm, no gene assigned.
- L-cysteine [periplasm] + H+ [periplasm] <-> L-cysteine [cytosol] + H+ [cytosol]. L-cysteine reversible transport via proton symport, periplasmatic, no gene assigned.
- Cytidine [extracellular space] <-> Cytidine [periplasm]. Cytidine diffusion extracellular to periplasm, no gene assigned.
- Cytidine [periplasm] + H+ [periplasm] <-> Cytidine [cytosol] + H+ [cytosol]. Cytidine Transport in via Proton Symport, Reversible, periplasmatic, no gene assigned.
- 2-deoxyadenosine [extracellular space] <-> 2-deoxyadenosine [periplasm]. 2-deoxyadenosine diffusion extracellular to periplasm, no gene assigned.
- 2-deoxyadenosine [periplasm] + H+ [periplasm] <-> 2-deoxyadenosine [cytosol] + H+ [cytosol]. deoxyadenosine transport in via proton symport reversible, periplasmatic, no gene assigned.
- Deoxycytidine [extracellular space] <-> Deoxycytidine [periplasm]. Deoxycytidine diffusion extracellular to periplasm, no gene assigned.
- Deoxycytidine [periplasm] + H+ [periplasm] <-> Deoxycytidine [cytosol] + H+ [cytosol]. deoxycytidine transport in via proton symport reversible, periplasmatic, no gene assigned.
- Dextrin [extracellular space] <-> Dextrin [periplasm]. Dextrin diffusion extracellular to periplasm, no gene assigned.
- ATP [cytosol] + Dextrin [periplasm] + H2O [cytosol] -> ADP [cytosol] + Dextrin [cytosol] + H+ [cytosol] + phosphate [cytosol]. Dextrin uptake via ABC transporter, periplasmatic, no gene assigned.
- Deoxyguanosine [extracellular space] <-> Deoxyguanosine [periplasm]. Deoxyguanosine diffusion extracellular to periplasm, no gene assigned.
- Deoxyguanosine [periplasm] + H+ [periplasm] -> Deoxyguanosine [cytosol] + H+ [cytosol]. deoxyguanosine transport in via proton symport, periplasmatic, no gene assigned.
- Deoxyinosine [extracellular space] <-> Deoxyinosine [periplasm]. Deoxyinosine diffusion extracellular to periplasm, no gene assigned.
- Deoxyinosine [periplasm] + H+ [periplasm] -> Deoxyinosine [cytosol] + H+ [cytosol]. deoxyinosine transport in via proton symport, periplasmatic, no gene assigned.
- Deoxyuridine [extracellular space] <-> Deoxyuridine [periplasm]. Deoxyuridine diffusion extracellular to periplasm, no gene assigned.
- Deoxyuridine [periplasm] + H+ [periplasm] -> Deoxyuridine [cytosol] + H+ [cytosol]. deoxyuridine transport in via proton symport, periplasmatic, no gene assigned.
- Fe2+ [extracellular space] <-> Fe2+ [periplasm]. Fe2+ diffusion extracellular to periplasm, no gene assigned.
- ATP [cytosol] + Fe2+ [periplasm] + H2O [cytosol] -> ADP [cytosol] + Fe2+ [cytosol] + H+ [cytosol] + phosphate [cytosol]. iron (II) transport via ABC system, periplasmatic, no gene assigned.
- Fe3+ [extracellular space] <-> Fe3+ [periplasm]. Fe3+ diffusion extracellular to periplasm, no gene assigned.
- ATP [cytosol] + Fe3+ [periplasm] + H2O [cytosol] -> ADP [cytosol] + Fe3+ [cytosol] + H+ [cytosol] + phosphate [cytosol]. iron (III) transport via ABC system, periplasmatic (EC 3.6.3.30), no gene assigned.
- Folate [extracellular space] <-> Folate [periplasm]. Folate diffusion extracellular to periplasm, no gene assigned.
- ATP [cytosol] + Folate [periplasm] + H2O [cytosol] -> ADP [cytosol] + Folate [cytosol] + H+ [cytosol] + phosphate [cytosol]. Folate transport via ECF transporter, periplasmatic, no gene assigned.
- Formate [extracellular space] <-> Formate [periplasm]. Formate diffusion extracellular to periplasm, no gene assigned.
- Formate [periplasm] <-> Formate [cytosol]. formate transport via diffusion, periplasmatic, no gene assigned.
- D-Fructose [extracellular space] <-> D-Fructose [periplasm]. D-Fructose diffusion extracellular to periplasm, no gene assigned.
- D-Fructose [periplasm] + H+ [periplasm] <-> D-Fructose [cytosol] + H+ [cytosol]. D-fructose transport in via proton symport reversible, periplasmatic, no gene assigned.
- Fumarate [extracellular space] <-> Fumarate [periplasm]. Fumarate diffusion extracellular to periplasm, no gene assigned.
- Fumarate [periplasm] + H+ [periplasm] -> Fumarate [cytosol] + H+ [cytosol]. fumarate irreversible transport via symport, periplasmatic, no gene assigned.
- galactitol [extracellular space] <-> galactitol [periplasm]. galactitol diffusion extracellular to periplasm, no gene assigned.
- galactitol [periplasm] + Phosphoenolpyruvate [cytosol] -> Galactitol 1-phosphate [cytosol] + Pyruvate [cytosol]. Galactitol transport via PEP:Pyr PTS, periplasmatic, no gene assigned.
- H+ [periplasm] + Pyruvate [periplasm] <-> H+ [cytosol] + Pyruvate [cytosol]. Transport of Pyruvate Reversible via Proton Symport, periplasmatic, no gene assigned.
- D-Galacturonate [cytosol] + H+ [cytosol] <-> D-Galacturonate [periplasm] + H+ [periplasm]. galacturonate transport in via proton symport, periplasmatic, no gene assigned.
- D-Galacturonate [extracellular space] <-> D-Galacturonate [periplasm]. D-Galacturonate diffusion extracellular to periplasm, no gene assigned.
- D-Glucosamine [extracellular space] <-> D-Glucosamine [periplasm]. D-Glucosamine diffusion extracellular to periplasm, no gene assigned.
- D-Glucosamine [periplasm] + H+ [periplasm] <-> D-Glucosamine [cytosol] + H+ [cytosol]. glucosamine transport (proton symport), periplasmatic, no gene assigned.
- gamma-butyrobetaine [extracellular space] <-> gamma-butyrobetaine [periplasm]. gamma-butyrobetaine diffusion extracellular to periplasm, no gene assigned.
- ATP [cytosol] + gamma-butyrobetaine [periplasm] + H2O [cytosol] -> ADP [cytosol] + gamma-butyrobetaine [cytosol] + H+ [cytosol] + phosphate [cytosol]. gbbtn[c] ABC transport, periplasmatic, no gene assigned.
- D-glucuronate [extracellular space] <-> D-glucuronate [periplasm]. D-glucuronate diffusion extracellular to periplasm, no gene assigned.
- D-glucuronate [periplasm] + H+ [periplasm] <-> D-glucuronate [cytosol] + H+ [cytosol]. glucuronate transport in via proton symport, periplasmatic, no gene assigned.
- D-glucose [extracellular space] <-> D-glucose [periplasm]. D-glucose diffusion extracellular to periplasm, no gene assigned.
- ATP [cytosol] + D-glucose [periplasm] + H2O [cytosol] -> ADP [cytosol] + D-glucose [cytosol] + H+ [cytosol] + phosphate [cytosol]. D-glucose transport via ABC system, periplasmatic (EC 3.6.3.17), no gene assigned.
- L-glutamine [extracellular space] <-> L-glutamine [periplasm]. L-glutamine diffusion extracellular to periplasm, no gene assigned.
- L-glutamine [periplasm] + H+ [periplasm] <-> L-glutamine [cytosol] + H+ [cytosol]. L-glutamine reversible transport via proton symport, periplasmatic, no gene assigned.
- L-glutamate [extracellular space] <-> L-glutamate [periplasm]. L-glutamate diffusion extracellular to periplasm, no gene assigned.
- L-glutamate [periplasm] + H+ [periplasm] <-> L-glutamate [cytosol] + H+ [cytosol]. L-glutamate transport via proton symport, reversible, periplasmatic, no gene assigned.
- glycine betaine [extracellular space] <-> glycine betaine [periplasm]. glycine betaine diffusion extracellular to periplasm, no gene assigned.
- ATP [cytosol] + glycine betaine [periplasm] + H2O [cytosol] -> ADP [cytosol] + glycine betaine [cytosol] + H+ [cytosol] + phosphate [cytosol]. Glycine betaine transport via ABC system, periplasmatic, no gene assigned.
- Glycerol 3-phosphate [extracellular space] <-> Glycerol 3-phosphate [periplasm]. Glycerol 3-phosphate diffusion extracellular to periplasm, no gene assigned.
- Glycerol 3-phosphate [periplasm] + H+ [periplasm] -> Glycerol 3-phosphate [cytosol] + H+ [cytosol]. glycerol-3-phosphate transport in via proton symport irreversible, periplasmatic, no gene assigned.
- Glycerol [extracellular space] <-> Glycerol [periplasm]. Glycerol diffusion extracellular to periplasm, no gene assigned.
- Glycerol [cytosol] <-> Glycerol [periplasm]. Glycerol Transport via Channel, periplasmatic, no gene assigned.
- glycogen, structure 2 (glycogenin-1,6-{7[1,4-Glc], 4[1,4-Glc]}) [extracellular space] <-> glycogen, structure 2 (glycogenin-1,6-{7[1,4-Glc], 4[1,4-Glc]}) [periplasm]. glycogen, structure 2 (glycogenin-1,6-{7[1,4-Glc], 4[1,4-Glc]}) diffusion extracellular to periplasm, no gene assigned.
- glycogen, structure 4 (glycogenin-1,6-{2[1,4-Glc], [1,4-Glc]}) [extracellular space] <-> glycogen, structure 4 (glycogenin-1,6-{2[1,4-Glc], [1,4-Glc]}) [periplasm]. glycogen, structure 4 (glycogenin-1,6-{2[1,4-Glc], [1,4-Glc]}) diffusion extracellular to periplasm, no gene assigned.
- glycogen, structure 5 (glycogenin-2[1,4-Glc]) [extracellular space] <-> glycogen, structure 5 (glycogenin-2[1,4-Glc]) [periplasm]. glycogen, structure 5 (glycogenin-2[1,4-Glc]) diffusion extracellular to periplasm, no gene assigned.
- Glycine [extracellular space] <-> Glycine [periplasm]. Glycine diffusion extracellular to periplasm, no gene assigned.
- Glycine [periplasm] + H+ [periplasm] <-> Glycine [cytosol] + H+ [cytosol]. Glycine Reversible Transport via Proton Symport, periplasmatic, no gene assigned.
- Guanosine [extracellular space] <-> Guanosine [periplasm]. Guanosine diffusion extracellular to periplasm, no gene assigned.
- Guanosine [periplasm] + H+ [periplasm] <-> Guanosine [cytosol] + H+ [cytosol]. Guanosine Transport in via Proton Symport Reversible, periplasmatic, no gene assigned.
- Oxidized glutathione [extracellular space] <-> Oxidized glutathione [periplasm]. Oxidized glutathione diffusion extracellular to periplasm, no gene assigned.
- Oxidized glutathione [periplasm] -> Oxidized glutathione [cytosol]. oxidized glutathione irreversible uniport, periplasmatic, no gene assigned.
- Guanine [extracellular space] <-> Guanine [periplasm]. Guanine diffusion extracellular to periplasm, no gene assigned.
- Guanine [periplasm] + H+ [periplasm] -> Guanine [cytosol] + H+ [cytosol]. guanine transport in via proton symport, periplasmatic, no gene assigned.
- H2O [extracellular space] <-> H2O [periplasm]. Water diffusion extracellular to periplasm, no gene assigned.
- H2O [periplasm] <-> H2O [cytosol]. H2O Transport via Diffusion, periplasmatic, no gene assigned.
- Hydrogen [cytosol] <-> Hydrogen [periplasm]. hydrogen transport, periplasmatic, no gene assigned.
- Hydrogen [extracellular space] <-> Hydrogen [periplasm]. Hydrogen diffusion extracellular to periplasm, no gene assigned.
- ATP [cytosol] + H2O [cytosol] + Hg2+ [cytosol] -> ADP [cytosol] + H+ [cytosol] + Hg2+ [periplasm] + phosphate [cytosol]. Mercury (Hg+2) ABC transporter, periplasmatic, no gene assigned.
- Hg2+ [extracellular space] <-> Hg2+ [periplasm]. Hg2+ diffusion extracellular to periplasm, no gene assigned.
- L-histidine [extracellular space] <-> L-histidine [periplasm]. L-histidine diffusion extracellular to periplasm, no gene assigned.
- H+ [periplasm] + L-histidine [periplasm] <-> H+ [cytosol] + L-histidine [cytosol]. L-histidine reversible transport via proton symport, periplasmatic, no gene assigned.
- Hypoxanthine [extracellular space] <-> Hypoxanthine [periplasm]. Hypoxanthine diffusion extracellular to periplasm, no gene assigned.
- Hypoxanthine [periplasm] <-> Hypoxanthine [cytosol]. Hypoxanthine Transport, periplasmatic, no gene assigned.
- H+ [extracellular space] <-> H+ [periplasm]. proton diffusion extracellular to periplasm, no gene assigned.
- L-isoleucine [extracellular space] <-> L-isoleucine [periplasm]. L-isoleucine diffusion extracellular to periplasm, no gene assigned.
- H+ [periplasm] + L-isoleucine [periplasm] <-> H+ [cytosol] + L-isoleucine [cytosol]. L-isoleucine reversible transport via proton symport, periplasmatic, no gene assigned.
- Indole [extracellular space] <-> Indole [periplasm]. Indole diffusion extracellular to periplasm, no gene assigned.
- H+ [periplasm] + Indole [periplasm] <-> H+ [cytosol] + Indole [cytosol]. Indole transport via proton symport, reversible, periplasmatic, no gene assigned.

Subsystem: Transport, periplasmatic